A KEGG organism pathway
Organism: Ilyobacter polytropus (Prokaryotes > Bacteria > Fusobacteriota > Ilyobacter)
Projected from a reference pathway through KEGG orthologs, so not all of it need apply to this organism.

Interactions and regulation (reference wiring, genes placed by orthology)
* Key: -> activation, -| inhibition, => induced expression, =| repressed expression, --- binding, -+- dissociation, ..> indirect effect, -/- lost interaction, ... state change.
* Ilyop_1753 [iscS]/Ilyop_2793 [iscS] -> Ilyop_2571 [TST]/Ilyop_2771 [TST]/Ilyop_2773 [TST]
* Ilyop_1308 [moaD] --- Ilyop_1307 [moeB]
* Ilyop_2656 [ynjE] is linked to Ilyop_1753 [iscS]/Ilyop_2793 [iscS] (relation type not given)
* Ilyop_1753 [iscS]/Ilyop_2793 [iscS] -> Ilyop_1307 [moeB]
* Ilyop_1182 [thiS] -> Ilyop_1185 [thiF]

Genes
* Ilyop_1753: cysteine desulfurase NifS [K04487; EC 2.8.1.7]
* Ilyop_2793: Cysteine desulfurase [K04487; EC 2.8.1.7]
* Ilyop_2571: Rhodanese domain protein [K01011; EC 2.8.1.1, 2.8.1.2]
* Ilyop_2771: SNARE associated Golgi protein-like protein [K01011; EC 2.8.1.1, 2.8.1.2]
* Ilyop_2773: Rhodanese domain protein [K01011; EC 2.8.1.1, 2.8.1.2]
* Ilyop_0223: tRNA (5-methylaminomethyl-2-thiouridylate)-methyltransferase [K00566; EC 2.8.1.13]
* Ilyop_2791: tRNA (5-methylaminomethyl-2-thiouridylate)-methyltransferase [K00566; EC 2.8.1.13]
* Ilyop_1301: molybdenum cofactor biosynthesis protein A [K03639; EC 4.1.99.22]
* Ilyop_1308: thiamineS protein [K03636]
* Ilyop_2656: Rhodanese domain protein [K21028; EC 2.8.1.11]
* Ilyop_1307: UBA/THIF-type NAD/FAD binding protein [K21029; EC 2.7.7.80]
* Ilyop_1300: GTP cyclohydrolase subunit MoaC [K03637; EC 4.6.1.17]
* Ilyop_1182: thiamine biosynthesis protein ThiS [K03154]
* Ilyop_1185: UBA/THIF-type NAD/FAD binding protein [K03148; EC 2.7.7.73]

This pathway is Sulfur relay system - Ilyobacter polytropus.
KEGG pathway ipo04122
Class: Genetic Information Processing > Folding, sorting and degradation

Ubiquitin and ubiquitin-like proteins (Ubls) are signalling messengers that control many cellular functions, such as cell proliferation, apoptosis, and DNA repair. It is suggested that Ub-protein modification evolved from prokaryotic sulfurtransfer systems. Molybdenum cofactor (Moco) and thiamin are sulfur-containing cofactors whose biosynthesis includes a key sulfur transfer step that uses unique sulfur carrier proteins, MoaD and ThiS. Ubiquitin, MoaD, and ThiS are all structurally related proteins whose C-termini are activated through adenylation by homologous E1-like enzymes. s2T biosynthesis may share similar chemistry with Moco and thiamin synthesis. In Saccharomyces cerevisiae, Urm1 and Uba4 function as part of a ubl protein conjugation system, though they have sequence homology to bacterial sulfur-transfer enzymes and the ability to function in sulfur transfer.
